# Predicted complex GAL-MGAT4C
Organism: Homo sapiens
Complex Portal accession: CPX-15128

Components:
- GAL (Galanin peptides, UniProt P22466)
- MGAT4C (Alpha-1,3-mannosyl-glycoprotein 4-beta-N-acetylglucosaminyltransferase C, UniProt Q9UBM8)

hu.MAP: huMAP3_03920.1
Evidence: machine learning method evidence used in automatic assertion (ECO:0008004)